# Quorum sensing - Parageobacillus toebii NBRC 107807
KEGG pathway ptb02024
Organism: Parageobacillus toebii NBRC 107807 (Prokaryotes > Bacteria > Bacilli > Parageobacillus)
The steps and any description are KEGG's general ones. This genome's genes are matched to them by orthology.
Class: Cellular Processes > Cellular community - prokaryotes

Quorum sensing (QS) is a regulatory system that allows bacteria to share information about cell density and adjust gene expression accordingly. All QS bacteria produce and release chemical signal molecules called autoinducers (AIs) that increase in concentration as a function of cell density. The most commonly studied AIs belong to one of the following three categories: acylated homoserine lactones, also referred to as AI-1, used by Gram-negative bacteria; peptide signals, used by Gram-positive bacteria; and AI-2, used by both Gram-negative and Gram-positive bacteria. QS can be divided into at least 4 steps: production of AIs by the bacterial cell; release of AIs, either actively or passively, into the surrounding environment; recognition of AIs by specific receptors; and leading to changes in gene regulation once they exceed a threshold concentration. The processes controlled by QS include virulence, competence, conjugation, antibiotic production, motility, sporulation, and biofilm formation.

Interactions and regulation (reference wiring, genes placed by orthology)
DER53_01745 [luxS] is linked to R-THMF (relation type not given).
DER53_04190 [spo0F] activates spo0A by phosphorylation.
DER53_00590 [spo0B] activates spo0A by phosphorylation.

Genes
DER53_01745: S-ribosylhomocysteine lyase [K07173; EC 4.4.1.21]
hfq (DER53_10680): RNA chaperone Hfq [K03666]
DER53_15560: anthranilate synthase component I [K01657; EC 4.1.3.27]
DER53_13030: ABC transporter substrate-binding protein [K02055]
DER53_13015: ABC transporter permease [K02053]
DER53_13020: ABC transporter permease [K02054]
DER53_13025: ABC transporter ATP-binding protein [K02052]
DER53_14635: ABC transporter substrate-binding protein [K01999]
DER53_14630: branched-chain amino acid ABC transporter permease [K01997]
DER53_14625: branched-chain amino acid ABC transporter permease [K01998]
DER53_14620: ABC transporter ATP-binding protein [K01995]
DER53_14615: ABC transporter ATP-binding protein [K01996]
DER53_12030: N-acyl homoserine lactonase family protein [K13075; EC 3.1.1.81]
DER53_01010: long-chain-fatty-acid--CoA ligase [K01897; EC 6.2.1.3]
DER53_07865: fatty acid--CoA ligase family protein [K01897; EC 6.2.1.3]
ribD (DER53_16020): bifunctional diaminohydroxyphosphoribosylaminopyrimidine deaminase/5-amino-6-(5-phosphoribosylamino)uracil reductase RibD [K11752; EC 3.5.4.26, 1.1.1.193]
DER53_11815: DMT family transporter [K09936]
DER53_08440: peptide ABC transporter substrate-binding protein [K15580]
DER53_08445: ABC transporter permease [K15581]
DER53_08450: ABC transporter permease [K15582]
DER53_08455: ABC transporter ATP-binding protein [K15583]
DER53_08460: ATP-binding cassette domain-containing protein [K10823]
DER53_10925: oligopeptide ABC transporter substrate-binding protein [K02035]
DER53_10915: ABC transporter permease [K02033]
DER53_10920: ABC transporter permease [K02034]
DER53_10905: ABC transporter ATP-binding protein [K02031]
DER53_10910: ABC transporter ATP-binding protein [K02032]
yidC (DER53_04625): YidC family membrane integrase SpoIIIJ [K03217]
yidC (DER53_12190): membrane protein insertase YidC [K03217]
DER53_17085: trypsin-like serine protease [K01318; EC 3.4.21.19]
DER53_05745: histidine kinase [K07680; EC 2.7.13.3]
DER53_07920: competence protein ComK [K02250]
secDF (DER53_00465): protein translocase subunit SecDF [K12257]
secE (DER53_05225): preprotein translocase subunit SecE [K03073]
secG (DER53_02730): preprotein translocase subunit SecG [K03075]
secY (DER53_05400): preprotein translocase subunit SecY [K03076]
yajC (DER53_00485): preprotein translocase subunit YajC [K03210]
secA (DER53_03040): preprotein translocase subunit SecA [K03070; EC 7.4.2.8]
ftsY (DER53_09995): signal recognition particle-docking protein FtsY [K03110]
ffh (DER53_10005): signal recognition particle protein [K03106; EC 3.6.5.4]
DER53_03195: response regulator transcription factor [K07692]
DER53_04190: response regulator [K02490]
DER53_00590: sporulation protein [K06375; EC 2.7.-.-]
spo0A (DER53_16365): sporulation transcription factor Spo0A [K07699]

Compounds on the reference map, across all species
Oxygen; Orthophosphate; Sulfate; Succinate semialdehyde; 4-Aminobutanoate; L-Noradrenaline; L-Adrenaline; L-Fucose; N-Butyryl-L-homoserine lactone; N-(3-Oxooctanoyl)homoserine lactone; N-Heptanoylhomoserine lactone; N-(3-Hydroxy-7-cis-tetradecenoyl)homoserine lactone; 2-Heptyl-3-hydroxy-quinolone; AI-2; 3',5'-Cyclic diGMP; CAI-1; N-Acyl-L-homoserine lactone; cis-11-Methyl-2-dodecenoic acid; 2-Heptyl-4(1H)-quinolone; N-(4-Coumaroyl)-L-homoserine lactone; (4S)-4-Hydroxy-5-phosphooxypentane-2,3-dione; N-(3-Hydroxybutanoyl)-L-homoserine lactone; N-Hexanoyl-L-homoserine lactone; N-(3-Oxohexanoyl)-L-homoserine lactone; N-Octanoyl-L-homoserine lactone; N-3-Hydroxyoctanoyl-L-homoserine lactone; N-3-Oxo-dodecanoyl-L-homoserine lactone; cis-2-Dodecenoic acid; AIP-1; CSP; CSP; Blp; SHP2; SHP3; cCF10; iCF10; cAD1; iAD1; ComX pheromone; PhrA pentapeptide; PhrC pentapeptide; PhrE pentapeptide; PhrF pentapeptide; PhrG pentapeptide; PhrH pentapeptide; PhrK pentapeptide; NprX peptide; PapR peptide; AIP-2; AIP-3; AIP-4; AgrD peptide; AgrD1 peptide; GBAP; R-THMF

Related pathways
Flagellar assembly
